# Chromatin organisation > histone chaperone activities > CAF1 histone chaperone complex > component CAF1b/FAS2

Organism: Prasinoderma coloniale
Source: MapMan bin assignment (PLAZA 5.0)

Genes assigned to this bin (1):
- PRCOL_00001389

Identifier: 12.2.1.2
Parent bin: Chromatin organisation > histone chaperone activities > CAF1 histone chaperone complex
